Gut microbiome atlas model msp_0197: Folate biosynthesis
Organism: Megasphaera sp. BL7 & NM10 (metagenomic species pangenome msp_0197)
14 reactions.
The model file names no subsystems; reactions are grouped by the subsystem or pathway that their identifiers have in BiGG, VMH, KEGG or MetaCyc, so a group may be only a fragment of its pathway.

- H2O + GTP -> Formamidopyrimidine nucleoside triphosphate in the cytosol. GTP 7,8-8,9-dihydrolase (EC 3.5.4.16), no gene assigned.
- H2O + Formamidopyrimidine nucleoside triphosphate <-> Formate + H+ + 2,5-Diaminopyrimidine nucleoside triphosphate in the cytosol. Formamidopyrimidine nucleoside triphosphate 7,8-8,9-dihydrolase (EC 3.5.4.16), no gene assigned.
- 2,5-Diaminopyrimidine nucleoside triphosphate <-> 2,5-Diamino-6-(5'-triphosphoryl-3',4'-trihydroxy-2'-oxopentyl)- amino-4-oxopyrimidine in the cytosol. GTP 7,8-8,9-dihydrolase (EC 3.5.4.16, 6.-.-.-), no gene assigned.
- 2,5-Diamino-6-(5'-triphosphoryl-3',4'-trihydroxy-2'-oxopentyl)- amino-4-oxopyrimidine -> H2O + 7,8-Dihydroneopterin 3'-triphosphate in the cytosol. 2-Amino-4-hydroxy-6-(erythro-1,2,3-trihydroxypropyl) (EC 3.5.4.16), no gene assigned.
- 7,8-Dihydroneopterin 3'-triphosphate <-> H+ + Triphosphate + 6-Pyruvoyltetrahydropterin in the cytosol. 2-Amino-4-hydroxy-6-(erythro-1,2,3-trihydroxypropyl) (EC 4.2.3.12), no gene assigned.
- 3 H2O + 7,8-Dihydroneopterin 3'-triphosphate -> 3 Phosphate + 3 H+ + Dihydroneopterin in the cytosol. 2-Amino-4-hydroxy-6-(erythro-1,2,3-trihydroxypropyl) (EC 3.1.3.1), no gene assigned.
- Dihydroneopterin <-> Glycolaldehyde + 6-hydroxymethyl dihydropterin in the cytosol. 2-Amino-4-hydroxy-6-(D-erythro-1,2,3-trihydroxypropyl)-7,8- (EC 4.1.2.25), no gene assigned.
- ABEE + 6-hydroxymethyl dihydropterin -> H2O + Dihydropteroate in the cytosol. 2-Amino-4-hydroxy-6-hydroxymethyl-7,8-dihydropteridine:4- (EC 2.5.1.15), no gene assigned.
- ATP + L-Glutamate + Dihydropteroate -> ADP + Phosphate + H+ + Dihydrofolate in the cytosol. 7,8-dihydropteroate:L-glutamate ligase (ADP-forming) (EC 6.3.2.12, 6.3.2.17), no gene assigned.
- ATP + 6-hydroxymethyl dihydropterin -> AMP + 2-Amino-4-hydroxy-6-hydroxymethyl-7-8-dihydropteridinediphosphate in the cytosol. ATP:2-amino-4-hydroxy-6-hydroxymethyl-7,8-dihydropteridine (EC 2.7.6.3), no gene assigned.
- ABEE + 2-Amino-4-hydroxy-6-hydroxymethyl-7-8-dihydropteridinediphosphate -> PPi + Dihydropteroate in the cytosol. 2-Amino-4-hydroxy-6-hydroxymethyl-7,8-dihydropteridine- (EC 2.5.1.15), no gene assigned.
- L-Glutamine + Chorismate -> L-Glutamate + ADC in the cytosol. chorismate:L-glutamine aminotransferase (EC 2.6.1.85), no gene assigned.
- ATP + L-Glutamate + Tetrahydrofolate -> ADP + Phosphate + H+ + THF-L-glutamate in the cytosol. Tetrahydrofolate:L-glutamate gamma-ligase (ADP-forming) (EC 6.3.2.17), no gene assigned.
- ADC -> Pyruvate + H+ + ABEE in the cytosol. 4-amino-4-deoxychorismate pyruvate-lyase (EC 4.1.3.38), no gene assigned.